Pathway: Methane metabolism - Sinorhizobium mexicanum
KEGG pathway emx00680
Organism: Sinorhizobium mexicanum (Prokaryotes > Bacteria > Alphaproteobacteria > Sinorhizobium)
Derived from the reference map by orthology, which does not show that the pathway is active here.
Class: Metabolism > Energy metabolism

[Serine biosynthesis, glycerate-3P => serine (module M00020, complete in this genome)]
1) 3-Phospho-D-glycerate => 3-Phosphonooxypyruvate. 3-Phospho-D-glycerate + NAD+ <=> 3-Phosphonooxypyruvate + NADH + H+ (R01513, EC 1.1.1.95). Catalysed by D-3-phosphoglycerate dehydrogenase / 2-oxoglutarate reductase: FKV68_17400.
2) 3-Phosphonooxypyruvate => O-Phospho-L-serine. O-Phospho-L-serine + 2-Oxoglutarate <=> 3-Phosphonooxypyruvate + L-Glutamate (R04173, EC 2.6.1.52). Catalysed by phosphoserine aminotransferase: FKV68_17405.
3) O-Phospho-L-serine => L-Serine. O-Phospho-L-serine + H2O <=> L-Serine + Orthophosphate (R00582, EC 3.1.3.3). Catalysed by phosphoserine phosphatase: serB (FKV68_13940).

[Formaldehyde assimilation, xylulose monophosphate pathway (module M00344, partly present)]
1) Formaldehyde => Glycerone. Reaction R01440. No gene is listed for this step.
2) Glycerone => Glycerone phosphate. Reaction R01011. No gene is listed for this step.
3) Glycerone phosphate <=> D-Fructose 1,6-bisphosphate. D-Fructose 1,6-bisphosphate <=> Glycerone phosphate + D-Glyceraldehyde 3-phosphate (R01068, EC 4.1.2.13). Catalysed by fructose-bisphosphate aldolase, class I: FKV68_17600; fructose-bisphosphate aldolase, class II: FKV68_28285, fba (FKV68_33070).
4) D-Fructose 1,6-bisphosphate => D-Fructose 6-phosphate. D-Fructose 1,6-bisphosphate + H2O <=> D-Fructose 6-phosphate + Orthophosphate (R00762, EC 3.1.3.11). Catalysed by fructose-1,6-bisphosphatase I: FKV68_33055.

[Further reactions]
- Glycine => L-Serine. 5,10-Methylenetetrahydrofolate + Glycine + H2O <=> Tetrahydrofolate + L-Serine (R00945, EC 2.1.2.1). Catalysed by glycine hydroxymethyltransferase: FKV68_06490.
- D-Glycerate => 2-Phospho-D-glycerate. D-Glycerate + ATP <=> 2-Phospho-D-glycerate + ADP (R08572, EC 2.7.1.165). Catalysed by glycerate 2-kinase: FKV68_20290, FKV68_31290.
- 2-Phospho-D-glycerate <=> Phosphoenolpyruvate. 2-Phospho-D-glycerate <=> Phosphoenolpyruvate + H2O (R00658, EC 4.2.1.11). Catalysed by enolase 1/2/3: FKV68_07770.
- Oxaloacetate => (S)-Malate. (S)-Malate + NAD+ <=> Oxaloacetate + NADH + H+ (R00342, EC 1.1.1.37). Catalysed by malate dehydrogenase: mdh (FKV68_19275).
- Acetate <=> Acetyl phosphate. ATP + Acetate <=> ADP + Acetyl phosphate (R00315, EC 2.7.2.1). Catalysed by acetate kinase: FKV68_28240.
- Acetyl phosphate <=> Acetyl-CoA. Acetyl-CoA + Orthophosphate <=> CoA + Acetyl phosphate (R00230, EC 2.3.1.8). Catalysed by phosphate acetyltransferase: FKV68_28235.
- Acetate <=> Acetyl-CoA. ATP + Acetate + CoA <=> AMP + Diphosphate + Acetyl-CoA (R00235, EC 6.2.1.1). Catalysed by acetyl-CoA synthetase: acs (FKV68_20460), FKV68_16970.
- (2R)-3-Sulfolactate => 3-Sulfopyruvate. (2R)-3-Sulfolactate + NAD+ <=> 3-Sulfopyruvate + NADH + H+ (R07136, EC 1.1.1.37). Catalysed by malate dehydrogenase: mdh.
- Trimethylamine => 2-(Methylthio)ethanesulfonate. Trimethylamine + Coenzyme M <=> 2-(Methylthio)ethanesulfonate + Dimethylamine (R09124, EC 2.1.1.250). Catalysed by trimethylamine---corrinoid protein Co-methyltransferase: FKV68_28995, FKV68_04450, FKV68_11340, FKV68_14750, FKV68_15580.
- Methanol => Formaldehyde. Methanol + 2 Ferricytochrome cL <=> Formaldehyde + 2 Ferrocytochrome cL + 2 H+ (R01146, EC 1.1.2.10). Catalysed by lanthanide-dependent methanol dehydrogenase: FKV68_33145, FKV68_00760.
- L-Serine => 5,10-Methylenetetrahydromethanopterin. L-Serine + 5,6,7,8-Tetrahydromethanopterin <=> 5,10-Methylenetetrahydromethanopterin + Glycine + H2O (R09099, EC 2.1.2.1). Catalysed by glycine hydroxymethyltransferase: FKV68_06490.
- 2-Phospho-D-glycerate <=> 3-Phospho-D-glycerate (R01518, EC 5.4.2.11, 5.4.2.12). Catalysed by 2,3-bisphosphoglycerate-dependent phosphoglycerate mutase: FKV68_01060; 2,3-bisphosphoglycerate-independent phosphoglycerate mutase: FKV68_30000.
- Formate => CO2. Formate + NAD+ <=> H+ + CO2 + NADH (R00519, EC 1.17.1.9). Catalysed by formate dehydrogenase major subunit: FKV68_19020, fdnG (FKV68_24995); formate dehydrogenase iron-sulfur subunit: FKV68_19030, fdxH (FKV68_25000); formate dehydrogenase subunit delta: FKV68_19010; formate dehydrogenase subunit gamma: FKV68_19035, FKV68_25005.
- Formaldehyde <=> S-(Hydroxymethyl)glutathione. Glutathione + Formaldehyde <=> S-(Hydroxymethyl)glutathione (R06982, EC 4.4.1.22). Catalysed by S-(hydroxymethyl)glutathione synthase: gfa (FKV68_33100), gfa (FKV68_00780), gfa (FKV68_13155).
- S-(Hydroxymethyl)glutathione => S-Formylglutathione. S-(Hydroxymethyl)glutathione + NAD+ <=> S-Formylglutathione + NADH + H+ (R06983, EC 1.1.1.284). Catalysed by S-(hydroxymethyl)glutathione dehydrogenase / alcohol dehydrogenase: FKV68_32095, FKV68_33160, FKV68_00640, FKV68_00775, FKV68_07490.
- S-Formylglutathione => Formate. S-Formylglutathione + H2O <=> Formate + Glutathione (R00527, EC 3.1.2.12). Catalysed by S-formylglutathione hydrolase: fghA (FKV68_33155), fghA (FKV68_07475).
- N-Methyl-L-glutamate => Formaldehyde. N-Methyl-L-glutamate + Acceptor + H2O <=> L-Glutamate + Formaldehyde + Reduced acceptor (R00609, EC 1.5.99.5). Catalysed by methylglutamate dehydrogenase subunit A: FKV68_31070, FKV68_16210; methylglutamate dehydrogenase subunit B: FKV68_31065, FKV68_16205; methylglutamate dehydrogenase subunit C: FKV68_31060, FKV68_16200; methylglutamate dehydrogenase subunit D: FKV68_31055, FKV68_16195.

[Modules complete in this genome]
- Serine biosynthesis, glycerate-3P => serine (M00020)
